L-homocysteine biosynthesis in Planktothrix serta PCC 8927

Class: Amino-acid biosynthesis. Proteins placed by automatic annotation (unreviewed entries).

Sub-pathway: L-homocysteine from S-adenosyl-L-homocysteine
Step 1 of 1: adenosylhomocysteinase (EC 3.13.2.1). Genes: ahcY (PL8927_900062, A0A7Z9C4K5)
  S-adenosyl-L-homocysteine + H2O = L-homocysteine + adenosine [RHEA:21708]
